A KEGG organism pathway
Organism: Nocardia nova (Prokaryotes > Bacteria > Actinomycetota > Nocardia)
Derived from the reference map by orthology, which does not show that the pathway is active here.

Reactions:
* OPC8-CoA => trans-2-Enoyl-OPC8-CoA. OPC8-CoA + FAD <=> trans-2-Enoyl-OPC8-CoA + FADH2 (R07888, EC 1.3.3.6). Catalysed by acyl-CoA oxidase: NONO_c31800, NONO_c73860.
* 3-Oxo-OPC8-CoA => OPC6-CoA. OPC6-CoA + Acetyl-CoA <=> CoA + 3-Oxo-OPC8-CoA (R07891, EC 2.3.1.16). Catalysed by acetyl-CoA acyltransferase: NONO_c10910, fadA2 (NONO_c27410), NONO_c43070, fadA1 (NONO_c13420), NONO_c63080, NONO_c75070, NONO_c61440, NONO_c43390.
* OPC6-CoA => trans-2-Enoyl-OPC6-CoA. OPC6-CoA + FAD <=> trans-2-Enoyl-OPC6-CoA + FADH2 (R07892, EC 1.3.3.6). Catalysed by acyl-CoA oxidase: NONO_c31800, NONO_c73860.
* 3-Oxo-OPC6-CoA => OPC4-CoA. OPC4-CoA + Acetyl-CoA <=> CoA + 3-Oxo-OPC6-CoA (R07895, EC 2.3.1.16). Catalysed by acetyl-CoA acyltransferase: NONO_c10910, fadA2, NONO_c43070, fadA1, NONO_c63080, NONO_c75070, NONO_c61440, NONO_c43390.
* OPC4-CoA => trans-2-Enoyl-OPC4-CoA. OPC4-CoA + FAD <=> trans-2-Enoyl-OPC4-CoA + FADH2 (R07896, EC 1.3.3.6). Catalysed by acyl-CoA oxidase: NONO_c31800, NONO_c73860.
* 3-Oxo-OPC4-CoA => (+)-7-Isojasmonic acid CoA. (+)-7-Isojasmonic acid CoA + Acetyl-CoA <=> CoA + 3-Oxo-OPC4-CoA (R07899, EC 2.3.1.16). Catalysed by acetyl-CoA acyltransferase: NONO_c10910, fadA2, NONO_c43070, fadA1, NONO_c63080, NONO_c75070, NONO_c61440, NONO_c43390.

This pathway is alpha-Linolenic acid metabolism - Nocardia nova.
KEGG pathway nno00592
Class: Metabolism > Lipid metabolism
